MapMan bin: Vesicle trafficking > post-Golgi trafficking > clathrin coated vesicle (CCV) machinery > AP-1 trans-Golgi network cargo adaptor complex
Species: Beta vulgaris
Database: MapMan bin assignment (PLAZA 5.0)
Identifier: 22.3.1.2
Parent bin: Vesicle trafficking > post-Golgi trafficking > clathrin coated vesicle (CCV) machinery
Child terms with annotated genes: Vesicle trafficking > post-Golgi trafficking > clathrin coated vesicle (CCV) machinery > AP-1 trans-Golgi network cargo adaptor complex > large subunit gamma (AP1G) (1); Vesicle trafficking > post-Golgi trafficking > clathrin coated vesicle (CCV) machinery > AP-1 trans-Golgi network cargo adaptor complex > large subunit beta (AP1/2B) (1); Vesicle trafficking > post-Golgi trafficking > clathrin coated vesicle (CCV) machinery > AP-1 trans-Golgi network cargo adaptor complex > medium subunit mu (AP1M) (2); Vesicle trafficking > post-Golgi trafficking > clathrin coated vesicle (CCV) machinery > AP-1 trans-Golgi network cargo adaptor complex > small subunit sigma (AP1S) (1)

Vesicle trafficking > post-Golgi trafficking > clathrin coated vesicle (CCV) machinery > AP-1 trans-Golgi network cargo adaptor complex > large subunit gamma (AP1G) (1):
EL10Ac6g13647

Vesicle trafficking > post-Golgi trafficking > clathrin coated vesicle (CCV) machinery > AP-1 trans-Golgi network cargo adaptor complex > large subunit beta (AP1/2B) (1):
EL10Ac5g12803

Vesicle trafficking > post-Golgi trafficking > clathrin coated vesicle (CCV) machinery > AP-1 trans-Golgi network cargo adaptor complex > medium subunit mu (AP1M) (2):
EL10Ac5g10686, EL10Ac6g13779

Vesicle trafficking > post-Golgi trafficking > clathrin coated vesicle (CCV) machinery > AP-1 trans-Golgi network cargo adaptor complex > small subunit sigma (AP1S) (1):
EL10Ac9g21571
